One subsystem of Gut microbiome atlas model msp_0541, a genome-scale metabolic model of unclassified Clostridiales 5 (metagenomic species pangenome msp_0541): 5 reactions.
The model file names no subsystems; reactions are grouped by the subsystem or pathway that their identifiers have in BiGG, VMH, KEGG or MetaCyc, so a group may be only a fragment of its pathway.

- H2O + Chloroacetic acid <-> H+ + Cl- + Glycolate in the cytosol. Chloroacetic acid halidohydrolase (EC 3.8.1.2, 3.8.1.3), no gene assigned.
- H2O + 1,3,4,6-Tetrachloro-1,4-cyclohexadiene <-> H+ + Cl- + 2,4,5-Trichloro-2,5-cyclohexadiene-1-ol in the cytosol. 1,3,4,6-Tetrachloro-1,4-cyclohexadiene chlorohydrolase (EC 3.8.1.5), no gene assigned.
- H2O + 2,4,5-Trichloro-2,5-cyclohexadiene-1-ol <-> H+ + Cl- + 2,5-Dichloro-2,5-cyclohexadiene-1,4-diol in the cytosol. rxn03671 (EC 3.8.1.5), no gene assigned.
- H2O + beta-BHC <-> H+ + Cl- + beta-2,3,4,5,6-Pentachlorocyclohexanol in the cytosol. beta-hexachlorocyclohexane halidohydrolase (EC 3.8.1.5), no gene assigned.
- H2O + beta-2,3,4,5,6-Pentachlorocyclohexanol <-> H+ + Cl- + beta-2,3,5,6-Tetrachloro-1,4-cyclohexanediol in the cytosol. beta-2,3,4,5,6-Pentachlorocyclohexanol halidohydrolase (EC 3.8.1.5), no gene assigned.

Subsystem: Chlorocyclohexane and chlorobenzene degradation